L484_020954 targets
Morus notabilis, PlantRegMap

Method: promoter scan with the factor's binding motif, no further support

Genes with the motif in their promoter (306):
L484_025963, L484_026398, L484_001625, L484_005951, L484_018595, L484_010158, L484_015682, L484_015800, L484_028067, L484_023692, L484_022777, L484_004034, L484_003025, L484_028049, L484_011208, L484_024029, L484_006710, L484_020886, L484_028072, L484_012102, L484_015801, L484_020081, L484_027367, L484_002792, L484_018124,
L484_007376, L484_005269, L484_009580, L484_014657, L484_027745, L484_018505, L484_026987, L484_008950, L484_012091, L484_001416, L484_007997, L484_006844, L484_007783, L484_002428, L484_005916, L484_015553, L484_016214, L484_016340, L484_008856, L484_002137, G-type, L484_003924, L484_015907, L484_012373, L484_008823,
L484_016207, L484_011707, L484_014127, L484_010161, L484_010828, L484_025913, L484_027105, L484_014561, L484_009789, L484_007605, L484_005649, L484_001483, L484_012005, L484_024926, L484_017341, L484_012306, L484_005987, L484_020322, L484_003124, L484_006456, L484_023947, L484_013597, L484_017365, L484_027630, L484_018392,
L484_018953, L484_004746, L484_003728, L484_000822, L484_000571, L484_022210, L484_002976, L484_024589, L484_001471, L484_020020, L484_013043, L484_027799, L484_009160, TMV, L484_017041, L484_005338, L484_019481, L484_021079, L484_000064, L484_020010, L484_011461, L484_019519, L484_026344, L484_026723, L484_012910,
L484_023416, L484_015817, L484_022692, L484_003880, L484_027990, L484_000948, L484_011057, L484_012145, L484_014740, L484_007458, L484_017434, L484_004745, L484_010696, L484_003669, L484_027236, L484_013039, L484_021407, L484_010397, L484_009203, L484_000269, L484_010367, L484_004945, L484_010002, L484_001538, L484_001052,
L484_026815, L484_004694, L484_025934, L484_012319, L484_022781, L484_012923, L484_005217, L484_015816, L484_022786, L484_023095, L484_023697, L484_016205, L484_003766, L484_019598, L484_012411, L484_012531, L484_019077, L484_016504, L484_026772, L484_011494, L484_025921, L484_022653, L484_008353, L484_005080, L484_020069,
L484_018094, L484_012657, L484_022359, L484_009297, L484_013980, L484_005534, L484_020961, L484_020990, L484_014666, L484_001265, L484_012382, L484_026986, L484_008464, L484_021983, L484_018586, L484_003012, L484_027321, L484_023420, L484_011901, L484_007606, L484_012580, L484_017880, L484_007204, L484_016917, L484_020732,
L484_013879, L484_028024, L484_017587, L484_001772, L484_005409, L484_000665, L484_010269, L484_018933, L484_011946, L484_027800, L484_019810, L484_011314, L484_008645, L484_002118, L484_023593, L484_024804, L484_017311, L484_020328, L484_025992, L484_023140, L484_005759, L484_027875, L484_010817, L484_009630, L484_008067,
L484_002044, L484_017312, L484_001546, L484_026472, L484_005218, L484_004133, L484_024089, L484_012088, L484_009042, L484_020516, L484_026613, L484_017090, L484_021294, L484_024541, L484_005237, L484_002539, L484_018664, L484_024584, L484_026713, L484_021422, L484_009143, L484_018055, L484_013813, L484_024642, L484_022466,
L484_024784, L484_007966, L484_002338, L484_003588, L484_027981, L484_009072, L484_015398, L484_020345, L484_013196, L484_012101, L484_011128, L484_015629, L484_006637, L484_023244, L484_008377, L484_021113, L484_006587, L484_019760, L484_021593, L484_020529, L484_008953, L484_005677, L484_027817, L484_003676, L484_000238,
L484_009829, L484_001833, L484_019787, L484_005937, L484_025373, L484_006997, L484_002124, L484_016505, L484_005517, L484_012340, L484_000173, L484_000311, L484_021762, L484_010595, L484_004863, L484_003736, L484_027422, L484_017711, L484_007973, L484_012596, L484_015558, L484_021398, L484_004151, L484_005276, L484_010885,
L484_019322, L484_002326, L484_023043, L484_015571, L484_022785, L484_010952, L484_015474, L484_005620, L484_003393, L484_017756, L484_017093, L484_016111, L484_004541, L484_015313, L484_000202, L484_022606, L484_025407, L484_009157, L484_019270, L484_004159, L484_026935, L484_004138, L484_013728, L484_018058, L484_024380,
L484_004434, L484_013764, L484_027515, L484_014549, L484_003784, L484_013493
